Cysteine degradation

Organism: Ostreococcus lucimarinus
Source: Plant Reactome R-OLU-1119612; GO: L-cysteine catabolic process (GO:0019448)

Inferred computationally, by protein orthology, from the curated rice pathway; names of forms and residue numbers follow that pathway's proteins.

Part of: Amino acid catabolism

Steps (the source gives no order; links and order are inferred where one step's product is used by another):

Step 1: Formation of sulfite
Reaction: S-sulfanylglutathione + H2O + O2 => sulfite(2-) + GSH
Compartment: mitochondrial matrix
Catalyst: OSTLU_38033, sulfur dioxygenase activity (EC 1.13.11.18)
Where:
  GSH = glutathione
Next: step 2

Step 2: Conversion of sulfite to sulfate
Reaction: H2O + sulfite(2-) + O2 => H2O2 + SO4(2-)
Compartment: mitochondrial matrix
Catalyst: OSTLU_3554, sulfite oxidase activity (EC 1.8.3.1)
Where:
  SO4(2-) = sulfate

Step 3: Conversion of L-Cys to L-Ala
Reaction: a protein L-cysteine + L-Cys => L-Ala + a protein-S-sulfanylcysteine
Compartment: mitochondrial matrix
Catalyst: OSTLU_45194, cysteine desulfurase activity (EC 2.8.1.7)
Where:
  L-Cys = L-cysteine zwitterion
  L-Ala = L-alanine zwitterion

Step 4: Conversion of 3-mercaptopyruvate to pyruvate
Reaction: 3MPYR + HCN => HSCN + PYR
Compartment: mitochondrial matrix
Catalyst: OSTLU_13229 [cytosol], 3-mercaptopyruvate sulfurtransferase activity (EC 2.8.1.2)
Where:
  3MPYR = 3-mercaptopyruvate
  HCN = hydrogen cyanide
  HSCN = thiocyanate
  PYR = pyruvate

Genes (4): OSTLU_13229, OSTLU_3554, OSTLU_38033, OSTLU_45194